Pathway: Carbohydrate digestion and absorption - Balaenoptera musculus (blue whale)
KEGG pathway bmus04973
Organism: Balaenoptera musculus (blue whale) (Eukaryotes > Animals > Mammals > Artiodactyla)
Projected from a reference pathway through KEGG orthologs, so not all of it need apply to this organism.
Class: Organismal Systems > Digestive system

Dietary carbohydrate in humans and omnivorous animals is a major nutrient. The carbohydrates that we ingest vary from the lactose in milk to complex carbohydrates. These carbohydrates are digested to monosaccharides, mostly glucose, galactose and fructose, prior to absorption in the small intestine. Glucose and galactose are initially transported into the enterocyte by SGLT1 located in the apical brush border membrane and then exit through the basolateral membrane by either GLUT2 or exocytosis. In a new model of intestinal glucose absorption, transport by SGLT1 induces rapid insertion and activation of GLUT2 in the brush border membrane by a PKC betaII-dependent mechanism. Moreover, trafficking of apical GLUT2 is rapidly up-regulated by glucose and artificial sweeteners, which act through T1R2 + T1R3/alpha-gustducin to activate PLC-beta2 and PKC-beta II. Fructose is transported separately by the brush border GLUT5 and then released out of the enterocyte into the blood by GLUT2.

Interactions and regulation (reference wiring, genes placed by orthology)
Key: -> activation, -| inhibition, => induced expression, =| repressed expression, --- binding, -+- dissociation, ..> indirect effect, -/- lost interaction, ... state change.
D-Fructose -> PIK3R1 group (PIK3R1, PIK3R2, PIK3CD, PIK3CA, PIK3CB, 118901944 [PIK3R1_2_3])
PIK3R1 group -> Phosphatidylinositol-3,4,5-trisphosphate
Phosphatidylinositol-3,4,5-trisphosphate -> AKT2/AKT1/AKT3
AKT2/AKT1/AKT3 -> SLC2A5 (indirect effect)
the complex of TAS1R2 + TAS1R3 -> 118900558 [GNAT3]
118900558 [GNAT3] -> PLCB4 group (PLCB4, PLCB1, PLCB2, PLCB3)
PLCB4 group -> Diacylglycerol
Diacylglycerol -> PRKCB
PRKCB -> SLC2A2 (indirect effect)

Genes
HK1 (118882499): hexokinase-1 isoform X1 [K00844; EC 2.7.1.1]
HKDC1 (118883066): hexokinase HKDC1 isoform X1 [K00844; EC 2.7.1.1]
HK3 (118893622): hexokinase [K00844; EC 2.7.1.1]
HK2 (118906046): hexokinase-2 isoform X1 [K00844; EC 2.7.1.1]
PIK3CD (118892181): phosphatidylinositol 4,5-bisphosphate 3-kinase catalytic subunit delta isoform isoform X1 [K00922; EC 2.7.1.153]
PIK3CA (118894592): LOW QUALITY PROTEIN: phosphatidylinositol 4,5-bisphosphate 3-kinase catalytic subunit alpha isoform [K00922; EC 2.7.1.153]
PIK3CB (118894671): phosphatidylinositol 4,5-bisphosphate 3-kinase catalytic subunit beta isoform isoform X1 [K00922; EC 2.7.1.153]
G6PC3 (118886111): glucose-6-phosphatase 3 isoform X1 [K01084; EC 3.1.3.9]
G6PC1 (118887159): glucose-6-phosphatase isoform X1 [K01084; EC 3.1.3.9]
118894052: LOW QUALITY PROTEIN: glucose-6-phosphatase 3-like [K01084; EC 3.1.3.9]
G6PC2 (118898470): glucose-6-phosphatase 2 isoform X1 [K01084; EC 3.1.3.9]
118880646: pancreatic alpha-amylase [K01176; EC 3.2.1.1]
SI (118894529): sucrase-isomaltase, intestinal [K01203; EC 3.2.1.48, 3.2.1.10]
LCT (118897845): lactase-phlorizin hydrolase isoform X1 [K01229; EC 3.2.1.108, 3.2.1.62]
FXYD2 (118899298): sodium/potassium-transporting ATPase subunit gamma isoform X1 [K01538]
ATP1A3 (118885866): sodium/potassium-transporting ATPase subunit alpha-3 isoform X1 [K01539; EC 7.2.2.13]
118891264: sodium/potassium-transporting ATPase subunit alpha-4 [K01539; EC 7.2.2.13]
ATP1A2 (118891267): sodium/potassium-transporting ATPase subunit alpha-2 isoform X1 [K01539; EC 7.2.2.13]
ATP1A1 (118892615): sodium/potassium-transporting ATPase subunit alpha-1 [K01539; EC 7.2.2.13]
ATP1B2 (118886639): sodium/potassium-transporting ATPase subunit beta-2 [K01540]
ATP1B4 (118888893): protein ATP1B4 isoform X1 [K01540]
ATP1B1 (118892873): sodium/potassium-transporting ATPase subunit beta-1 [K01540]
ATP1B3 (118894625): sodium/potassium-transporting ATPase subunit beta-3 [K01540]
118899485: sodium/potassium-transporting ATPase subunit beta-3-like [K01540]
PIK3R1 (118891709): phosphatidylinositol 3-kinase regulatory subunit alpha isoform X1 [K02649]
PIK3R2 (118892996): phosphatidylinositol 3-kinase regulatory subunit beta isoform X1 [K02649]
118901944: phosphatidylinositol 3-kinase regulatory subunit gamma [K02649]
AKT2 (118884787): RAC-beta serine/threonine-protein kinase isoform X1 [K04456; EC 2.7.11.1]
AKT1 (118890216): RAC-alpha serine/threonine-protein kinase isoform X1 [K04456; EC 2.7.11.1]
AKT3 (118900614): RAC-gamma serine/threonine-protein kinase isoform X1 [K04456; EC 2.7.11.1]
TAS1R2 (118884248): LOW QUALITY PROTEIN: taste receptor type 1 member 2 [K04625]
TAS1R3 (118893608): LOW QUALITY PROTEIN: taste receptor type 1 member 3 [K04626]
CACNA1D (118903384): voltage-dependent L-type calcium channel subunit alpha-1D isoform X1 [K04851]
PLCB4 (118881432): LOW QUALITY PROTEIN: 1-phosphatidylinositol 4,5-bisphosphate phosphodiesterase beta-4 [K05858; EC 3.1.4.11]
PLCB1 (118881571): 1-phosphatidylinositol 4,5-bisphosphate phosphodiesterase beta-1 isoform X1 [K05858; EC 3.1.4.11]
PLCB2 (118889857): LOW QUALITY PROTEIN: 1-phosphatidylinositol 4,5-bisphosphate phosphodiesterase beta-2 [K05858; EC 3.1.4.11]
PLCB3 (118899866): 1-phosphatidylinositol 4,5-bisphosphate phosphodiesterase beta-3 [K05858; EC 3.1.4.11]
SLC2A2 (118894611): MFS transporter, SP family, solute carrier family 2 (facilitated glucose transporter), member 2 [K07593]
SLC2A5 (118899435): MFS transporter, SP family, solute carrier family 2 (facilitated glucose/fructose transporter), member 5 [K08143]
SLC37A4 (118898987): MFS transporter, OPA family, solute carrier family 37 (glycerol-6-phosphate transporter), member 4 [K08171]
118900603: maltase-glucoamylase, intestinal isoform X1 [K12047; EC 3.2.1.20, 3.2.1.3]
118901203: LOW QUALITY PROTEIN: probable maltase-glucoamylase 2 [K12047; EC 3.2.1.20, 3.2.1.3]
118880079: LOW QUALITY PROTEIN: sodium/glucose cotransporter 1-like [K14158]
SLC5A1 (118880230): sodium/glucose cotransporter 1 [K14158]
PRKCB (118881786): protein kinase C beta type isoform X1 [K19662; EC 2.7.11.13]
118900558: guanine nucleotide-binding protein G(t) subunit alpha 3 [K19729]
